Organism: Didymella exigua CBS 183.55. Proteins placed by automatic annotation (unreviewed entries).

Member: sphingolipid 4-desaturase (EC 1.14.19.17). Genes: M421DRAFT_147793 (A0A6A5RN94)
  an N-acylsphinganine + 2 Fe(II)-[cytochrome b5] + O2 + 2 H(+) = an N-acylsphing-4-enine + 2 Fe(III)-[cytochrome b5] + 2 H2O [RHEA:46544]
Other members. Genes: M421DRAFT_91674 (A0A6A5RL58), M421DRAFT_420920 (A0A6A5RPZ2), M421DRAFT_89838 (A0A6A5RW65)

Pathway: sphingolipid metabolism (lipid metabolism) in Didymella exigua CBS 183.55.
